Pathway: Peroxisome - Drosophila virilis
KEGG pathway dvi04146
Organism: Drosophila virilis (Eukaryotes > Animals > Insects > Diptera)
Genes are placed on KEGG's reference pathway by orthology. The organism may not use every step.
Class: Cellular Processes > Transport and catabolism

[Interactions and regulation (reference wiring, genes placed by orthology)]
  Key: -> activation, -| inhibition, => induced expression, =| repressed expression, --- binding, -+- dissociation, ..> indirect effect, -/- lost interaction, ... state change.
  Pex1 is linked to Pex6 (relation type not given)
  Pex7 is linked to Pex5 (relation type not given)
  Pex5 is linked to Pex14 (relation type not given)
  Pex13 is linked to Pex14 (relation type not given)

[Genes]
  Pex16 (6622313): peroxisomal membrane protein PEX16 [K13335]
  Pex3 (6623504): peroxisomal biogenesis factor 3 [K13336]
  Pex19 (6629202): peroxisomal biogenesis factor 19 [K13337]
  Abcd3 (6636136): ATP-binding cassette sub-family D member 3 [K05677; EC 7.6.2.4]
  Pex1 (6623021): peroxisomal ATPase PEX1 [K13338; EC 3.6.4.-]
  Pex6 (6626688): peroxisomal ATPase PEX6 isoform X1 [K13339; EC 3.6.4.-]
  Pex7 (6623415): peroxisomal targeting signal 2 receptor [K13341]
  Pex5 (6633494): peroxisomal targeting signal 1 receptor [K13342]
  Pex14 (6622697): peroxisomal membrane protein PEX14 [K13343]
  Pex13 (6626223): peroxisomal membrane protein PEX13 [K13344]
  Pex12 (6628371): peroxisome assembly protein 12 isoform X2 [K13345]
  Pex10 (6622689): peroxisome biogenesis factor 10 [K13346; EC 2.3.2.27]
  Pex2 (6624510): peroxisome biogenesis factor 2 [K06664; EC 2.3.2.27, 2.3.2.36]
  6622257: peroxisomal membrane protein 2 [K13347]
  6634727: uncharacterized protein [K13348]
  6634729: mpv17-like protein [K13348]
  6636141: mpv17-like protein 2 [K13348]
  plh (6633115): mpv17-like protein [K13349]
  Pex11ab (6626815): peroxisomal membrane protein 11B [K13352]
  Pex11c (6631174): peroxisomal membrane protein 11C isoform X2 [K13353]
  PMP34 (6622983): peroxisomal membrane protein PMP34 [K13354]
  Hacl (6625321): 2-hydroxyacyl-CoA lyase 1 isoform X2 [K12261; EC 4.1.2.63]
  Amacr (6628896): alpha-methylacyl-CoA racemase [K01796; EC 5.1.99.4]
  6624763: acyl-coenzyme A oxidase 1 [K00232; EC 1.3.3.6]
  6624764: acyl-coenzyme A oxidase 1 [K00232; EC 1.3.3.6]
  6624765: acyl-coenzyme A oxidase 1 [K00232; EC 1.3.3.6]
  Acox57D-d (6624773): acyl-coenzyme A oxidase 1 [K00232; EC 1.3.3.6]
  ACOX1 (6626616): acyl-coenzyme A oxidase 1 [K00232; EC 1.3.3.6]
  Acox3 (6628011): peroxisomal acyl-coenzyme A oxidase 3 isoform X1 [K00232; EC 1.3.3.6]
  6633995: peroxisomal acyl-coenzyme A oxidase 3 [K00232; EC 1.3.3.6]
  Mfe2 (6636673): peroxisomal multifunctional enzyme type 2 [K12405; EC 1.1.1.-, 4.2.1.107, 4.2.1.119]
  6628776: sterol carrier protein 2 [K08764; EC 2.3.1.176]
  ScpX (6635695): sterol carrier protein 2 [K08764; EC 2.3.1.176]
  6634409: uncharacterized protein [K12663; EC 5.3.3.21]
  Abcd1 (6636192): ATP-binding cassette sub-family D member 1 [K05676; EC 7.6.2.4]
  6623555: long-chain-fatty-acid--CoA ligase 5 isoform X3 [K01897; EC 6.2.1.3]
  Acsl (6625763): fatty acid CoA ligase Acsl3 isoform X3 [K01897; EC 6.2.1.3]
  6631377: fatty acid CoA ligase Acsl3-like [K01897; EC 6.2.1.3]
  Dci (6623401): enoyl-CoA delta isomerase 2 [K13239; EC 5.3.3.8]
  6632061: enoyl-CoA delta isomerase 2 [K13239; EC 5.3.3.8]
  CROT (6633212): peroxisomal carnitine O-octanoyltransferase [K05940; EC 2.3.1.137]
  Gnpat (6632661): dihydroxyacetone phosphate acyltransferase [K00649; EC 2.3.1.42]
  Agps (6625875): alkylglycerone-phosphate synthase [K00803; EC 2.5.1.26]
  6623561: fatty acyl-CoA reductase wat [K13356; EC 1.2.1.84]
  6625711: putative fatty acyl-CoA reductase CG5065 [K13356; EC 1.2.1.84]
  6625725: putative fatty acyl-CoA reductase CG5065 [K13356; EC 1.2.1.84]
  6626084: putative fatty acyl-CoA reductase CG8306 [K13356; EC 1.2.1.84]
  6626646: putative fatty acyl-CoA reductase CG5065 isoform X1 [K13356; EC 1.2.1.84]
  wat (6630173): fatty acyl-CoA reductase wat isoform X1 [K13356; EC 1.2.1.84]
  6630789: putative fatty acyl-CoA reductase CG5065 [K13356; EC 1.2.1.84]
  6632520: putative fatty acyl-CoA reductase CG5065 [K13356; EC 1.2.1.84]
  FarO (6633397): fatty acyl-CoA reductase 1 [K13356; EC 1.2.1.84]
  6636048: putative fatty acyl-CoA reductase CG5065 [K13356; EC 1.2.1.84]
  Mvk (6626219): mevalonate kinase [K00869; EC 2.7.1.36]
  Pmvk (6633928): phosphomevalonate kinase [K13273; EC 2.7.4.2]
  Agxt (6633415): alanine--glyoxylate aminotransferase [K00830; EC 2.6.1.44, 2.6.1.45, 2.6.1.51]
  Daao2 (6627652): D-amino acid oxidase [K00273; EC 1.4.3.3]
  Daao1 (6626525): D-aspartate oxidase [K00272; EC 1.4.3.1]
  Idh (6623482): isocitrate dehydrogenase [NADP] cytoplasmic isoform X1 [K00031; EC 1.1.1.42]
  Hmgcl (6627294): hydroxymethylglutaryl-CoA lyase, mitochondrial [K01640; EC 4.1.3.4]
  6625538: uncharacterized protein [K11517; EC 1.1.3.15]
  6625983: uncharacterized protein isoform X1 [K11517; EC 1.1.3.15]
  6626788: uncharacterized protein [K11517; EC 1.1.3.15]
  Cat (6622887): catalase [K03781; EC 1.11.1.6]
  CatB (6633947): catalase [K03781; EC 1.11.1.6]
  Prx5 (6629394): peroxiredoxin-5, mitochondrial [K11187; EC 1.11.1.24]
  Sod1 (6624514): superoxide dismutase [Cu-Zn] [K04565; EC 1.15.1.1]
  Sod3 (6625401): extracellular superoxide dismutase [Cu-Zn] isoform X2 [K04565; EC 1.15.1.1]
  Sodq (6629571): uncharacterized protein Sodq [K04565; EC 1.15.1.1]
  Sod2 (6625555): superoxide dismutase [Mn], mitochondrial [K04564; EC 1.15.1.1]
  Prx1 (6622139): peroxiredoxin 2 [K13279; EC 1.11.1.24]
  Prx2 (6634553): peroxiredoxin 2 [K13279; EC 1.11.1.24]
  116650298: uncharacterized protein [K00106; EC 1.17.1.4, 1.17.3.2]
  AOX2 (6629800): aldehyde oxidase 4 [K00106; EC 1.17.1.4, 1.17.3.2]
  ry (6632895): xanthine dehydrogenase [K00106; EC 1.17.1.4, 1.17.3.2]
  AOX1 (6633223): uncharacterized protein AOX1 [K00106; EC 1.17.1.4, 1.17.3.2]
  AOX3 (6633224): uncharacterized protein AOX3 [K00106; EC 1.17.1.4, 1.17.3.2]
  Dhrs4 (6624356): dehydrogenase/reductase SDR family member 4 [K11147; EC 1.1.-.-]
